Organism: Solanum lycopersicum
Source: MapMan bin assignment (PLAZA 5.0)

Component OEC33/PsbO (2):
PSBO, OEE1

Component OEC23/PsbP (1):
PSBP

Component OEC16/PsbQ (1):
PsbQ

MapMan bin: Photosynthesis > photophosphorylation > photosystem II > PS-II complex > oxygen-evolving center (OEC) extrinsic components
Identifier: 1.1.1.2.2
Parent bin: Photosynthesis > photophosphorylation > photosystem II > PS-II complex
Child terms with annotated genes: Photosynthesis > photophosphorylation > photosystem II > PS-II complex > oxygen-evolving center (OEC) extrinsic components > component OEC33/PsbO (2); Photosynthesis > photophosphorylation > photosystem II > PS-II complex > oxygen-evolving center (OEC) extrinsic components > component OEC23/PsbP (1); Photosynthesis > photophosphorylation > photosystem II > PS-II complex > oxygen-evolving center (OEC) extrinsic components > component OEC16/PsbQ (1)
